One subsystem of EMBL GEMs Legionella birminghamensis CDC 1407 AL 14, a genome-scale metabolic model of Legionella birminghamensis CDC 1407 AL 14: 11 reactions and 9 genes.
The model file names no subsystems; reactions are grouped by the subsystem or pathway that their identifiers have in BiGG, VMH, KEGG or MetaCyc, so a group may be only a fragment of its pathway.

1. Homoserine O trans acetylase, EC 2.3.1.31
   Acetyl-CoA + L-Homoserine ⇌ CoA + O Acetyl L homoserine  (cytosol)
   Genes: WP_058524085.1

2. Metb1, EC 2.5.1.48
   L-Cysteine + O Acetyl L homoserine → Acetate + L-Cystathionine + H+  (cytosol)

3. Cystathionine g lyase, EC 4.4.1.1
   L-Cystathionine + H2O → 2-Oxobutanoate + L-Cysteine + Ammonium  (cytosol)
   Genes: WP_058522658.1

4. Adenosylhomocysteinase, EC 3.3.1.1
   S-Adenosyl-L-homocysteine + H2O ⇌ Adenosine + L-Homocysteine  (cytosol)
   Genes: WP_058523681.1

5. Cystathionine beta synthase, EC 4.2.1.22
   L-Homocysteine + L-Serine → L-Cystathionine + H2O  (cytosol)
   Genes: WP_058523049.1

6. Cytosine 5 methyltransferase, EC 2.1.1.37
   S-Adenosyl-L-methionine + Cytosine ⇌ S-Adenosyl-L-homocysteine + H+ + 5-Methylcytosine  (cytosol)

7. Methionine adenosyltransferase, EC 2.5.1.6
   ATP + H2O + L-Methionine → S-Adenosyl-L-methionine + Phosphate + Diphosphate  (cytosol)
   Genes: WP_058523680.1

8. Methionine oxidation (spontaneous)
   Hydrogen peroxide + L-Methionine → H2O + L-Methionine Sulfoxide  (cytosol)
   Genes: none (spontaneous)

9. L-methionine-S-oxide reductase, EC 1.8.4.14
   L-Methionine Sulfoxide + Reduced thioredoxin → H2O + L-Methionine + Oxidized thioredoxin  (cytosol)
   Genes: WP_058524353.1 or (WP_058523083.1 and WP_058524345.1) or (WP_058523083.1 and WP_058524488.1)

10. Methionine oxidation 2 (spontaneous)
   Hydrogen peroxide + L-Methionine → H2O + L-methionine-R-sulfoxide  (cytosol)
   Genes: none (spontaneous)

11. L-methionine-R-sulfoxide reductase, EC 1.8.4.14
   L-methionine-R-sulfoxide + Reduced thioredoxin → H2O + L-Methionine + Oxidized thioredoxin  (cytosol)
   Genes: WP_058524353.1

Genes: WP_058523681.1, WP_058522658.1, WP_058523049.1, WP_058524085.1, WP_058523680.1, WP_058524353.1, WP_058523083.1, WP_058524345.1, WP_058524488.1

Subsystem: Methionine Metabolism